Organism: Turnix velox. Proteins placed by automatic annotation (unreviewed entries).

Other members. Genes: Lpcat1 (TURVEL_R04653, A0A7L3LAG7), Plpp1 (TURVEL_R11802, A0A7L3LXH8)

Pathway: phospholipid metabolism (lipid metabolism) in Turnix velox.
